Organism: Alkaliphilus peptidifermentans DSM 18978. Proteins placed by automatic annotation (unreviewed entries).

Member: N-acetylglucosaminyldiphosphoundecaprenol N-acetyl-beta-D-mannosaminyltransferase (EC 2.4.1.187). Genes: SAMN03080606_01631 (A0A1G5GDV5)
  UDP-N-acetyl-alpha-D-mannosamine + N-acetyl-alpha-D-glucosaminyl-di-trans,octa-cis-undecaprenyl diphosphate = N-acetyl-beta-D-mannosaminyl-(1->4)-N-acetyl-alpha-D-glucosaminyl di-trans,octa-cis-undecaprenyl diphosphate + UDP + H(+) [RHEA:16053]

Pathway: teichoic acid biosynthesis (cell wall biogenesis) in Alkaliphilus peptidifermentans DSM 18978.
